Organism: Paraburkholderia susongensis. Proteins placed by automatic annotation (unreviewed entries).

Sub-pathway: UDP from UMP (UMPK route)
Step 1 of 1: UMP kinase (EC 2.7.4.22). Genes: pyrH (SAMN06265784_101202, A0A1X7I0P1)
  UMP + ATP = UDP + ADP [RHEA:24400]

Sub-pathway: CTP from UDP
Step 2 of 2: CTP synthase (glutamine hydrolyzing) (EC 6.3.4.2). Genes: pyrG (SAMN06265784_101417, A0A1X7I776)
  UTP + L-glutamine + ATP + H2O = CTP + L-glutamate + ADP + phosphate + 2 H(+) [RHEA:26426]
  L-glutamine + H2O = L-glutamate + NH4(+) [RHEA:15889]
  UTP + NH4(+) + ATP = CTP + ADP + phosphate + 2 H(+) [RHEA:16597]

Pathway: CTP biosynthesis via de novo pathway (pyrimidine metabolism) in Paraburkholderia susongensis.
